L-threonine biosynthesis in Suicoccus acidiformans

Class: Amino-acid biosynthesis. Proteins placed by automatic annotation (unreviewed entries).

Sub-pathway: L-threonine from L-aspartate
Step 1 of 5: aspartate kinase (EC 2.7.2.4). Genes: CL176_10555 (A0A347WMU0)
  L-aspartate + ATP = 4-phospho-L-aspartate + ADP [RHEA:23776]
Step 2 of 5: aspartate-semialdehyde dehydrogenase (EC 1.2.1.11). Genes: asd (CL176_06425, A0A347WKQ5)
  L-aspartate 4-semialdehyde + phosphate + NADP(+) = 4-phospho-L-aspartate + NADPH + H(+) [RHEA:24284]
Step 3 of 5: homoserine dehydrogenase (EC 1.1.1.3). Genes: CL176_10550 (A0A347WMT9)
  L-homoserine + NADP(+) = L-aspartate 4-semialdehyde + NADPH + H(+) [RHEA:15761]
Step 4 of 5: homoserine kinase (EC 2.7.1.39). Genes: thrB (CL176_10545, A0A347WMT8)
  L-homoserine + ATP = O-phospho-L-homoserine + ADP + H(+) [RHEA:13985]
